IMP biosynthesis via salvage pathway in Mizuhopecten yessoensis

Class: Purine metabolism. Proteins placed by automatic annotation (unreviewed entries).

Sub-pathway: IMP from AMP
Step 1 of 1: AMP deaminase (EC 3.5.4.6). Genes: KP79_PYT01480 (A0A210QBB0)
  AMP + H2O + H(+) = IMP + NH4(+) [RHEA:14777]

Sub-pathway: IMP from hypoxanthine
Step 1 of 1: hypoxanthine phosphoribosyltransferase (EC 2.4.2.8). Genes: KP79_PYT19334 (A0A210Q9H6)
  IMP + diphosphate = hypoxanthine + 5-phospho-alpha-D-ribose 1-diphosphate [RHEA:17973]
